Purine salvage in Candidatus Thiodiazotropha CDECU1

Genome GCF_963455295.1 (Gammaproteobacteria); 2 of 5 orthologous groups present.

- XapA, Purine nucleoside phosphorylase (COG0005; EC 2.4.2.1): R2K28_RS10690 (WP_316364308.1, 248 aa)
  (1) a purine D-ribonucleoside + phosphate = a purine nucleobase + alpha-D-ribose 1-phosphate. (2) a purine 2'-deoxy-D-ribonucleoside + phosphate = a purine nucleobase + 2-deoxy-alpha-D-ribose 1-phosphate
- HptA, Hypoxanthine-guanine phosphoribosyltransferase (COG0634; EC 2.4.2.8): R2K28_RS10705 (WP_316364310.1, 183 aa)
  IMP + diphosphate = hypoxanthine + 5-phospho-alpha-D-ribose 1-diphosphate
Not found in this genome: DeoD (COG0813), Apt (COG0503), Hpt1 (COG2236)
